Pathway: Carbon fixation in photosynthetic organisms - Enterobacter kobei ENHKU01
KEGG pathway eno00710
Organism: Enterobacter kobei ENHKU01 (Prokaryotes > Bacteria > Enterobacteria > Enterobacter)
Derived from the reference map by orthology, which does not show that the pathway is active here.
Class: Metabolism > Energy metabolism

CAM (Crassulacean acid metabolism), dark (module M00168, complete in this genome):
1) Phosphoenolpyruvate + CO2 => Oxaloacetate. Orthophosphate + Oxaloacetate <=> H2O + Phosphoenolpyruvate + CO2 (R00345, EC 4.1.1.31). Catalysed by phosphoenolpyruvate carboxylase: ECENHK_21565.
2) Oxaloacetate => (S)-Malate. (S)-Malate + NAD+ <=> Oxaloacetate + NADH + H+ (R00342, EC 1.1.1.37). Catalysed by malate dehydrogenase: ECENHK_19890.

Reductive pentose phosphate cycle (Calvin cycle) (module M00165, partly present):
1) CO2 + D-Ribulose 1,5-bisphosphate => 3-Phospho-D-glycerate. Reaction R00024. No gene is listed for this step.
2) 3-Phospho-D-glycerate => 3-Phospho-D-glyceroyl phosphate. ATP + 3-Phospho-D-glycerate <=> ADP + 3-Phospho-D-glyceroyl phosphate (R01512, EC 2.7.2.3). Catalysed by phosphoglycerate kinase: pgk (ECENHK_18390).
3) 3-Phospho-D-glyceroyl phosphate => D-Glyceraldehyde 3-phosphate. D-Glyceraldehyde 3-phosphate + Orthophosphate + NAD+ <=> 3-Phospho-D-glyceroyl phosphate + NADH + H+ (R01061, EC 1.2.1.12). Catalysed by glyceraldehyde 3-phosphate dehydrogenase (phosphorylating): gapA (ECENHK_08900), ECENHK_10660, ECENHK_13285.
4) D-Glyceraldehyde 3-phosphate <=> Glycerone phosphate (R01015, EC 5.3.1.1). Catalysed by triosephosphate isomerase (TIM): tpiA (ECENHK_21700).
5) D-Glyceraldehyde 3-phosphate + Glycerone phosphate => D-Fructose 1,6-bisphosphate. D-Fructose 1,6-bisphosphate <=> Glycerone phosphate + D-Glyceraldehyde 3-phosphate (R01068, EC 4.1.2.13). Catalysed by fructose-bisphosphate aldolase, class II: ECENHK_18385; fructose-bisphosphate aldolase, class I: ECENHK_14810.
6) D-Fructose 1,6-bisphosphate => D-Fructose 6-phosphate. D-Fructose 1,6-bisphosphate + H2O <=> D-Fructose 6-phosphate + Orthophosphate (R00762, EC 3.1.3.11). Catalysed by fructose-1,6-bisphosphatase II: glpX (ECENHK_21680); fructose-1,6-bisphosphatase I: ECENHK_02380.
7) D-Fructose 6-phosphate + D-Glyceraldehyde 3-phosphate <=> D-Erythrose 4-phosphate + D-Xylulose 5-phosphate (R01067, EC 2.2.1.1). Catalysed by transketolase: ECENHK_15530, ECENHK_15535, ECENHK_16120, ECENHK_18400.
8) D-Erythrose 4-phosphate + Glycerone phosphate => Sedoheptulose 1,7-bisphosphate. Sedoheptulose 1,7-bisphosphate <=> Glycerone phosphate + D-Erythrose 4-phosphate (R01829, EC 4.1.2.13). Catalysed by fructose-bisphosphate aldolase, class II: ECENHK_18385; fructose-bisphosphate aldolase, class I: ECENHK_14810.
9) From the product of step 7: D-Erythrose 4-phosphate + D-Fructose 6-phosphate => Sedoheptulose 7-phosphate + D-Glyceraldehyde 3-phosphate. Sedoheptulose 7-phosphate + D-Glyceraldehyde 3-phosphate <=> D-Erythrose 4-phosphate + D-Fructose 6-phosphate (R08575, EC 2.2.1.2). Catalysed by transaldolase: ECENHK_03505, ECENHK_16115.
10) From the product of step 8: Sedoheptulose 1,7-bisphosphate => Sedoheptulose 7-phosphate. Reaction R01845. No gene is listed for this step.
11) Sedoheptulose 7-phosphate + D-Glyceraldehyde 3-phosphate <=> D-Ribose 5-phosphate + D-Xylulose 5-phosphate (R01641, EC 2.2.1.1). Catalysed by transketolase: ECENHK_15530, ECENHK_15535, ECENHK_16120, ECENHK_18400.
12) D-Ribose 5-phosphate <=> D-Ribulose 5-phosphate (R01056, EC 5.3.1.6). Catalysed by ribose 5-phosphate isomerase A: ECENHK_18360.
13) From the product of step 11: D-Xylulose 5-phosphate => D-Ribulose 5-phosphate. D-Ribulose 5-phosphate <=> D-Xylulose 5-phosphate (R01529, EC 5.1.3.1). Catalysed by ribulose-phosphate 3-epimerase: ECENHK_20620.
14) D-Ribulose 5-phosphate => D-Ribulose 1,5-bisphosphate. ATP + D-Ribulose 5-phosphate <=> ADP + D-Ribulose 1,5-bisphosphate (R01523, EC 2.7.1.19). Catalysed by phosphoribulokinase: ECENHK_20540.

Further reactions:
* Oxaloacetate => Phosphoenolpyruvate. ATP + Oxaloacetate <=> ADP + Phosphoenolpyruvate + CO2 (R00341, EC 4.1.1.49). Catalysed by phosphoenolpyruvate carboxykinase (ATP): ECENHK_20700.
* (S)-Malate <=> Pyruvate + CO2. (S)-Malate + NADP+ <=> Pyruvate + CO2 + NADPH + H+ (R00216, EC 1.1.1.40). Catalysed by malate dehydrogenase (oxaloacetate-decarboxylating)(NADP+): ECENHK_16110.

Compounds on the reference map, across all species:
H2O; CO2; Pyruvate; Oxaloacetate; L-Alanine; L-Aspartate; Phosphoenolpyruvate; D-Fructose 6-phosphate; Glycerone phosphate; D-Ribose 5-phosphate; D-Glyceraldehyde 3-phosphate; (S)-Malate; 3-Phospho-D-glycerate; D-Ribulose 5-phosphate; D-Xylulose 5-phosphate; 3-Phospho-D-glyceroyl phosphate; D-Erythrose 4-phosphate; D-Fructose 1,6-bisphosphate; Sedoheptulose 1,7-bisphosphate; D-Ribulose 1,5-bisphosphate; Sedoheptulose 7-phosphate

Modules complete in this genome:
* CAM (Crassulacean acid metabolism), dark (M00168)

Related pathways:
* Glycolysis / Gluconeogenesis; Phenylalanine, tyrosine and tryptophan biosynthesis; Glyoxylate and dicarboxylate metabolism; Other carbon fixation pathways
